Degradation of flavonoids - Rouxiella badensis subsp. acadiensis
KEGG pathway rbad00946
Organism: Rouxiella badensis subsp. acadiensis (Prokaryotes > Bacteria > Enterobacteria > Rouxiella)
Projected from a reference pathway through KEGG orthologs, so not all of it need apply to this organism.
Class: Metabolism > Biosynthesis of other secondary metabolites

Flavonoids are polyphenolic compounds with the C6-C3-C6 skeleton structure. Natural flavonoids, including their O-glycoside and C-glycoside forms, are synthesized as plant secondary metabolites and thus ubiquitously found in foods of plant origin. Because of the potential health benefits of dietary flavonoids, there has been much interest in characterizing the involvement of gut microbiome and identifying key metabolites and their interactions. For example, equol metabolized from soy products is known to have estrogenic activity.

Reactions:
Daidzin => Daidzein. Daidzin + H2O <=> Daidzein + beta-D-Glucose (R13051, EC 3.2.1.21). Catalysed by beta-glucosidase: bglX (H2866_05570), H2866_08975, H2866_21500.
Genistin => Genistein. Genistin + H2O <=> Genistein + beta-D-Glucose (R13052, EC 3.2.1.21). Catalysed by beta-glucosidase: bglX, H2866_08975, H2866_21500.
Rutin => Isoquercitrin. Rutin + H2O <=> Isoquercitrin + beta-L-Rhamnose (R13063, EC 3.2.1.40). Catalysed by alpha-L-rhamnosidase: H2866_22770.
Isoquercitrin => Quercetin. Isoquercitrin + H2O <=> Quercetin + beta-D-Glucose (R13065, EC 3.2.1.21). Catalysed by beta-glucosidase: bglX, H2866_08975, H2866_21500.
Naringin => Naringenin 7-O-beta-D-glucoside. Naringin + H2O <=> Naringenin 7-O-beta-D-glucoside + beta-L-Rhamnose (R13064, EC 3.2.1.40). Catalysed by alpha-L-rhamnosidase: H2866_22770.
Naringenin 7-O-beta-D-glucoside => Naringenin. Naringenin 7-O-beta-D-glucoside + H2O <=> Naringenin + beta-D-Glucose (R13081, EC 3.2.1.21). Catalysed by beta-glucosidase: bglX, H2866_08975, H2866_21500.
